One subsystem of AGORA2 Parabacteroides chinchillae DSM 29073, a genome-scale metabolic model of Parabacteroides chinchillae DSM 29073, version 2.01: 14 reactions and 12 genes.
Reactions are grouped by the subsystem they have in other AGORA2 strains.

reaction | equation | compartment | EC | gene rule | PMID
Adenosylhomocysteinase | S-Adenosyl-L-homocysteine + Water <=> Adenosine + L-homocysteine | cytoplasm | 3.3.1.1 | C4S38_RS09980 | -
O-Acetyl-L-homoserine acetate-lyase | O-Acetyl-L-homoserine + Reduced thioredoxin + thiosulfate(2-) <=> Acetate + proton + L-homocysteine + Sulfite + Oxidized thioredoxin | cytoplasm | 2.5.1.49 | C4S38_RS03565 or C4S38_RS00455 | -
cysteine synthase (Thiosulfate) | O-Acetyl-L-serine + Reduced thioredoxin + thiosulfate(2-) <=> Acetate + L-cysteine + proton + Sulfite + Oxidized thioredoxin | cytoplasm | 2.5.1.47 | C4S38_RS00440 | -
Cysteine Desulfhydrase | L-cysteine + Water => Hydrogen sulfide + Ammonium + Pyruvate | cytoplasm | 4.4.1.1 | C4S38_RS03900 | -
O-acetylhomoserine (thiol)-lyase | O-Acetyl-L-homoserine + Hydrogen sulfide => Acetate + proton + L-homocysteine | cytoplasm | 2.5.1.49 | C4S38_RS03565 or C4S38_RS00455 | -
5-MethyltetrahydrofolateL-homocysteine S-methyltransferase | 5-Methyltetrahydrofolate + L-homocysteine <=> proton + L-methionine + 5,6,7,8-Tetrahydrofolate | cytoplasm | 2.1.1.13 | C4S38_RS13650 | -
Methionine Adenosyltransferase | ATP + Water + L-methionine => S-Adenosyl-L-methionine + hydrogenphosphate + Diphosphate | cytoplasm | 2.5.1.6 | C4S38_RS11805 | -
L-methionine-S-oxide reductase, reversible | L-Methionine Sulfoxide + Reduced thioredoxin <=> Water + L-methionine + Oxidized thioredoxin | cytoplasm | 1.8.4.13, 1.8.4.14 | C4S38_RS12545 | -
cysteine synthase | O-Acetyl-L-serine + Hydrogen sulfide => Acetate + L-cysteine + proton | cytoplasm | 2.5.1.47 | C4S38_RS00440 | -
O-succinylhomoserine lyase (H2S), irreversible | Hydrogen sulfide + O-Succinyl-L-homoserine => proton + L-homocysteine + Succinate | cytoplasm | 4.2.99.9 | C4S38_RS03565 or C4S38_RS00455 | -
cystathionine b-lyase | L-cystathionine + Water => L-homocysteine + Ammonium + Pyruvate | cytoplasm | 4.4.1.8 | C4S38_RS03900 | -
homoserine O-succinyltransferase | L-homoserine + Succinyl-CoA => Coenzyme A + O-Succinyl-L-homoserine | cytoplasm | 2.3.1.46 | C4S38_RS10820 | -
Serine acetyltransferase (EC 2.3.1.30) | Acetyl-CoA + L-serine => O-Acetyl-L-serine + Coenzyme A | cytoplasm | 2.3.1.30 | C4S38_RS04965 or C4S38_RS02870 | -
L-Serine Ammonia-Lyase Ec:4.3.1.17 | L-serine => Ammonium + Pyruvate | cytoplasm | 4.3.1.17 | C4S38_RS02110 and C4S38_RS02110 | -

Subsystem: Methionine and cysteine metabolism